L-arginine degradation via AST pathway in Mixta intestinalis

Class: Amino-acid degradation. Proteins placed by automatic annotation (unreviewed entries).

Sub-pathway: L-glutamate and succinate from L-arginine
Step 1 of 5: arginine N-succinyltransferase (EC 2.3.1.109). Genes: astA (C7M51_01113, A0A6P1PWT2)
  succinyl-CoA + L-arginine = N(2)-succinyl-L-arginine + CoA + H(+) [RHEA:15185]
Step 2 of 5: N-succinylarginine dihydrolase (EC 3.5.3.23). Genes: astB (C7M51_01115, A0A6P1PYQ4)
  N(2)-succinyl-L-arginine + 2 H2O + 2 H(+) = N(2)-succinyl-L-ornithine + 2 NH4(+) + CO2 [RHEA:19533]
Step 4 of 5: succinylglutamate-semialdehyde dehydrogenase (EC 1.2.1.71). Genes: astD (C7M51_01114, A0A6P1PXS1)
  N-succinyl-L-glutamate 5-semialdehyde + NAD(+) + H2O = N-succinyl-L-glutamate + NADH + 2 H(+) [RHEA:10812]
Step 5 of 5: succinylglutamate desuccinylase (EC 3.5.1.96). Genes: astE (C7M51_01116, A0A6P1PWE5)
  N-succinyl-L-glutamate + H2O = L-glutamate + succinate [RHEA:15169]
